Adenosylcobalamin biosynthesis in Tsukamurella tyrosinosolvens

Class: Cofactor biosynthesis. Proteins placed by automatic annotation (unreviewed entries).

Sub-pathway: cob(II)yrinate a,c-diamide from precorrin-2 (aerobic route)
Step 9 of 10: hydrogenobyrinic acid a,c-diamide synthase (glutamine-hydrolyzing) (EC 6.3.5.9). Genes: cobB (SAMN04489793_2094, A0A1H4RUY7)
  hydrogenobyrinate + 2 L-glutamine + 2 ATP + 2 H2O = hydrogenobyrinate a,c-diamide + 2 L-glutamate + 2 ADP + 2 phosphate + 2 H(+) [RHEA:12544]

Sub-pathway: adenosylcobalamin from cob(II)yrinate a,c-diamide
Step 2 of 7: corrinoid adenosyltransferase (EC 2.5.1.17). Genes: SAMN04489793_1654 (A0A1H4Q649)
  2 cob(II)alamin + reduced [electron-transfer flavoprotein] + 2 ATP = 2 adenosylcob(III)alamin + 2 triphosphate + oxidized [electron-transfer flavoprotein] + 3 H(+) [RHEA:28671]
  2 cob(II)yrinate a,c diamide + reduced [electron-transfer flavoprotein] + 2 ATP = 2 adenosylcob(III)yrinate a,c-diamide + 2 triphosphate + oxidized [electron-transfer flavoprotein] + 3 H(+) [RHEA:11528]
Step 7 of 7: adenosylcobinamide-GDP ribazoletransferase (EC 2.7.8.26). Genes: cobS (SAMN04489793_3870, A0A1H4XLN7)
  alpha-ribazole 5'-phosphate + adenosylcob(III)inamide-GDP = adenosylcob(III)alamin 5'-phosphate + GMP + H(+) [RHEA:23560]
  alpha-ribazole + adenosylcob(III)inamide-GDP = adenosylcob(III)alamin + GMP + H(+) [RHEA:16049]

Not placed at a step:
Member: nicotinate-nucleotide--dimethylbenzimidazole phosphoribosyltransferase (EC 2.4.2.21). Genes: cobT (SAMN04489793_3869, A0A1H4XNP5)
  5,6-dimethylbenzimidazole + nicotinate beta-D-ribonucleotide = alpha-ribazole 5'-phosphate + nicotinate + H(+) [RHEA:11196]
Other members. Genes: cobQ (SAMN04489793_2086, A0A1H4RTQ7), SAMN04489793_2637 (A0A1H4TM06), SAMN04489793_2636 (A0A1H4TM67), SAMN04489793_2635 (A0A1H4TN12), SAMN04489793_2646 (A0A1H4TNB0), SAMN04489793_2645 (A0A1H4TNN8), cobD (SAMN04489793_3918, A0A1H4XR17)
